UMP biosynthesis via salvage pathway in Clostridium argentinense CDC 2741

Class: Pyrimidine metabolism. Proteins placed by automatic annotation (unreviewed entries).

Sub-pathway: UMP from uracil
Step 1 of 1: uracil phosphoribosyltransferase (EC 2.4.2.9). Genes: upp (U732_2613, A0A0C1U1L7)
  UMP + diphosphate = 5-phospho-alpha-D-ribose 1-diphosphate + uracil [RHEA:13017]

Sub-pathway: UMP from uridine
Step 1 of 1: uridine/cytidine kinase (EC 2.7.1.48). Genes: udk (U732_3032, A0A0C1U710)
  uridine + ATP = UMP + ADP + H(+) [RHEA:16825]
  cytidine + ATP = CMP + ADP + H(+) [RHEA:24674]
